Tricarboxylic acid cycle in Flavobacterium alvei

Class: Carbohydrate metabolism. Proteins placed by automatic annotation (unreviewed entries).

Sub-pathway: isocitrate from oxaloacetate
Step 1 of 2: citrate synthase (unknown stereospecificity) (EC 2.3.3.16); citrate (Si)-synthase (EC 2.3.3.1). Genes: gltA (C3L50_12720, A0A2S5A771)
  oxaloacetate + acetyl-CoA + H2O = citrate + CoA + H(+) [RHEA:16845]

Sub-pathway: succinate from succinyl-CoA (ligase route)
Step 1 of 1: succinate--CoA ligase (ADP-forming) (EC 6.2.1.5); succinate--CoA ligase (GDP-forming) (EC 6.2.1.4). Genes: sucD (C3L50_12210, A0A2S5A9F2), sucC (C3L50_05060, A0A2S5AF81)
  succinate + ATP + CoA = succinyl-CoA + ADP + phosphate [RHEA:17661]
  GTP + succinate + CoA = succinyl-CoA + GDP + phosphate [RHEA:22120]
